L-alanine degradation via transaminase pathway in Umbelopsis vinacea

Class: Amino-acid degradation. Proteins placed by automatic annotation (unreviewed entries).

Other members. Genes: INT44_007769 (A0A8H7U833), INT44_009179 (A0A8H7UMF4)
